Organism: Zostera marina
Source: MapMan bin assignment (PLAZA 5.0)

Genes assigned to this bin (1):
- Zosma01g12120

MapMan bin: Photosynthesis > photophosphorylation > photosystem II > photosynthetic acclimation > non-photochemical quenching (NPQ) > qH-type antenna quenching > NPQ-regulatory protein (SOQ1)
Identifier: 1.1.1.5.3.2.2
Parent bin: Photosynthesis > photophosphorylation > photosystem II > photosynthetic acclimation > non-photochemical quenching (NPQ) > qH-type antenna quenching
